Ferroptosis - Charadrius vociferus (killdeer)
KEGG pathway cvf04216
Organism: Charadrius vociferus (killdeer) (Eukaryotes > Animals > Birds > other Neoaves)
Genes are placed on KEGG's reference pathway by orthology. The organism may not use every step.
Class: Cellular Processes > Cell growth and death

Ferroptosis is a regulated form of cell death and characterized by a production of reactive oxygen species (ROS) from accumulated iron and lipid peroxidation. It can be induced by experimental compounds (e.g.,erastin, RSL3) or clinical drugs(e.g., sulfasalazine, sorafenib) in cancer cell and certain normal cells. It is involved in multiple physiological and pathological processes, such as cancer cell death, neurodegenerative disease, tissue damage and acute renal failure.

Interactions and regulation (reference wiring, genes placed by orthology)
* Erastin inhibits SLC7A11/104288579 [SLC7A11].
* Sorafenib (USAN/INN) inhibits SLC7A11/104288579 [SLC7A11].
* L-Glutamate inhibits SLC7A11/104288579 [SLC7A11].
* Sulfasalazine (USP/INN) inhibits SLC7A11/104288579 [SLC7A11].
* RSL3 inhibits GPX4.
* Fe3+ binds 104286762 [TF].
* 104286762 [TF] binds TFRC.
* TFRC binds 104286762 [TF].
* PCBP2 binds Fe2+.
* VDAC2/VDAC3 indirectly activates Hydroxyl radical/Hydrogen peroxide.
* CYBB indirectly activates Hydroxyl radical/Hydrogen peroxide.
* Fe3+ binds FTH1.
* NCOA4 binds FTH1.

Genes
* SLC7A11 (104292754): cystine/glutamate transporter [K13869]
* 104288579: cystine/glutamate transporter-like [K13869]
* GCLC (104283896): glutamate--cysteine ligase catalytic subunit [K11204; EC 6.3.2.2]
* GCLM (104286325): glutamate--cysteine ligase regulatory subunit [K11205]
* GSS (104292694): glutathione synthetase [K21456; EC 6.3.2.3]
* GPX4 (104287163): LOW QUALITY PROTEIN: phospholipid hydroperoxide glutathione peroxidase, mitochondrial [K05361; EC 1.11.1.12]
* ACSL1 (104292392): long-chain-fatty-acid--CoA ligase 1 isoform X1 [K01897; EC 6.2.1.3]
* ACSL6 (104291536): long-chain-fatty-acid--CoA ligase 6 isoform X1 [K01897; EC 6.2.1.3]
* ACSL5 (104283394): long-chain-fatty-acid--CoA ligase 5 isoform X1 [K01897; EC 6.2.1.3]
* ACSL4 (104290219): long-chain-fatty-acid--CoA ligase 4 isoform X1 [K01897; EC 6.2.1.3]
* ACSL3 (104290550): long-chain-fatty-acid--CoA ligase 3 [K01897; EC 6.2.1.3]
* LPCAT3 (104293361): lysophospholipid acyltransferase 5 [K13515; EC 2.3.1.23, 2.3.1.-]
* SAT1 (104293593): diamine acetyltransferase 1 isoform X1 [K00657; EC 2.3.1.57]
* 104286762: ovotransferrin-like [K14736]
* TFRC (104284963): transferrin receptor protein 1 [K06503]
* STEAP3 (104288444): metalloreductase STEAP3 isoform X1 [K10142; EC 1.16.1.-]
* SLC11A2 (104284133): natural resistance-associated macrophage protein 2 [K21398]
* SLC39A8 (104286884): zinc transporter ZIP8 [K14714]
* SLC39A14 (104294720): LOW QUALITY PROTEIN: zinc transporter ZIP14 [K14720]
* PCBP2 (104286735): poly(rC)-binding protein 2 isoform X1 [K13162]
* SLC40A1 (104290949): solute carrier family 40 member 1 [K14685]
* CP (104285935): ceruloplasmin [K13624; EC 1.16.3.1]
* FTH1 (104287564): ferritin heavy chain [K00522; EC 1.16.3.1]
* MAP1LC3A (104292705): LOW QUALITY PROTEIN: microtubule-associated proteins 1A/1B light chain 3A [K10435]
* MAP1LC3B (104290862): microtubule-associated proteins 1A/1B light chain 3B [K10435]
* MAP1LC3C (104294079): microtubule-associated proteins 1A/1B light chain 3C [K10435]
* 104296013: microtubule-associated proteins 1A/1B light chain 3C-like [K10435]
* ATG5 (104294260): autophagy protein 5 [K08339]
* ATG7 (104290779): ubiquitin-like modifier-activating enzyme ATG7 [K08337]
* NCOA4 (104293531): nuclear receptor coactivator 4 [K09289]
* PRNP (104282033): LOW QUALITY PROTEIN: major prion protein homolog [K05634]
* HMOX1 (104283664): heme oxygenase 1 [K00510; EC 1.14.14.18]
* VDAC2 (104289665): voltage-dependent anion-selective channel protein 2 isoform X1 [K15040]
* VDAC3 (104285151): voltage-dependent anion-selective channel protein 3 isoform X1 [K15041]
* CYBB (104289422): cytochrome b-245 heavy chain [K21421; EC 1.-.-.-]
